Pentose phosphate pathway in Roseiflexus castenholzii DSM 13941
Subsystem of EMBL GEMs Roseiflexus castenholzii DSM 13941, a genome-scale metabolic model of Roseiflexus castenholzii DSM 13941. It holds 10 reactions and 8 genes.
The model file names no subsystems; reactions are grouped by the subsystem or pathway that their identifiers have in BiGG, VMH, KEGG or MetaCyc, so a group may be only a fragment of its pathway.

1. Beta-D-Glucose-6-phosphate NADP+ 1-oxoreductase (G6PBDH), EC 1.1.1.49
   NADP+ + Beta D glucose 6 phosphate -> 6-phospho-D-glucono-1,5-lactone + H+ + NADPH  (cytosol)
   Genes: WP_012120368.1

2. Glucose 6-phosphate dehydrogenase (G6PDH2r), EC 1.1.1.49
   D-Glucose 6-phosphate + NADP+ <-> 6-phospho-D-glucono-1,5-lactone + H+ + NADPH  (cytosol)
   Genes: WP_012120368.1

3. Phosphogluconate dehydrogenase (GND), EC 1.1.1.44
   6-Phospho-D-gluconate + NADP+ -> CO2 + NADPH + D-Ribulose 5-phosphate  (cytosol)
   Genes: WP_012119479.1

4. Ribulose 5-phosphate 3-epimerase (RPE), EC 5.1.3.1
   D-Ribulose 5-phosphate <-> D-Xylulose 5-phosphate  (cytosol)
   Genes: WP_041331937.1

5. Transketolase (TKT1), EC 2.2.1.1
   Alpha-D-Ribose 5-phosphate + D-Xylulose 5-phosphate <-> Glyceraldehyde 3-phosphate + Sedoheptulose 7-phosphate  (cytosol)
   Genes: WP_011997950.1

6. Transaldolase (TALA), EC 2.2.1.2
   Glyceraldehyde 3-phosphate + Sedoheptulose 7-phosphate <-> D-Erythrose 4-phosphate + D-Fructose 6-phosphate  (cytosol)
   Genes: WP_011997951.1

7. Sedoheptulose 1,7-bisphosphate D-glyceraldehyde-3-phosphate-lyase (FBA3), EC 4.1.2.13
   Sedoheptulose 1,7-bisphosphate <-> Dihydroxyacetone phosphate + D-Erythrose 4-phosphate  (cytosol)

8. Transketolase (TKT2), EC 2.2.1.1
   D-Erythrose 4-phosphate + D-Xylulose 5-phosphate <-> D-Fructose 6-phosphate + Glyceraldehyde 3-phosphate  (cytosol)
   Genes: WP_011997950.1

9. Phosphofructokinase (s7p) (PFK_3), EC 2.7.1.11
   ATP + Sedoheptulose 7-phosphate -> ADP + H+ + Sedoheptulose 1,7-bisphosphate  (cytosol)
   Genes: WP_012120391.1 or WP_012121017.1

10. Ribose-5-phosphate isomerase (RPI), EC 5.3.1.6
   Alpha-D-Ribose 5-phosphate <-> D-Ribulose 5-phosphate  (cytosol)
   Genes: WP_012121461.1

Genes: WP_012120368.1, WP_012119479.1, WP_012120391.1, WP_012121017.1, WP_041331937.1, WP_012121461.1, WP_011997951.1, WP_011997950.1